Organism: Oryza brachyantha
Source: PlantRegMap
Method: promoter scan with the factor's binding motif, no further support

Genes with the motif in their promoter (155):
OB07G18400, OB01G51420, OB02G32600, OB05G20340, OB01G16600, OB03G42820, OB06G15430, OB07G12740, OB06G20720, OB02G30110, OB07G27930, OB01G53530, EPlOBRG00000000959, OB01G19770, OB03G14290, OB05G23330, OB10G26420, EPlOBRG00000000611, OB05G12830, OB09G16800, OB10G14520, OB05G29040, EPlOBRG00000000068, OB01G36700, OB06G18390,
OB10G24940, OB11G25650, OB07G13290, OB04G11470, OB08G18020, OB06G30910, OB01G48480, OB01G24630, OB04G10290, OB06G20340, OB03G29900, OB01G27650, OB0037G10290, OB01G26100, EPlOBRG00000000140, OB06G34330, OB01G14990, OB01G22410, OB02G31610, OB07G27910, OB03G32360, OB08G26480, OB12G21140, OB0189G10010, OB04G16430,
OB06G29410, OB01G38620, OB05G11870, EPlOBRG00000000580, OB01G36500, OB02G40770, OB02G37250, OB01G25030, OB09G22420, OB01G23930, OB07G31690, OB07G20950, OB03G33090, OB03G26310, OB03G19310, OB06G23540, OB01G49620, EPlOBRG00000000950, OB09G10330, EPlOBRG00000001186, OB01G34560, EPlOBRG00000001413, OB05G24870, OB06G25040, OB11G18170,
OB02G34170, OB04G31180, OB08G27060, OB01G22560, OB02G34060, OB02G34380, OB08G27360, OB09G24240, OB01G39950, OB02G43850, OB02G40110, OB09G15250, OB03G37240, OB06G11790, EPlOBRG00000001414, OB01G29750, OB02G43810, OB04G27080, OB07G11570, OB05G14600, OB11G19880, OB01G52700, EPlOBRG00000000909, OB05G11010, OB07G18340,
OB03G35840, OB12G17590, OB01G21890, OB08G14100, EPlOBRG00000000753, OB09G24040, OB03G23790, OB03G32570, OB03G29820, OB10G13180, OB06G23510, OB07G20220, OB10G18810, EPlOBRG00000001901, OB02G40120, OB09G23230, EPlOBRG00000000572, OB01G48050, OB06G30850, OB01G17790, OB03G43090, OB02G34180, OB03G32820, OB01G31580, OB07G11490,
OB05G15970, OB02G28940, OB03G30610, OB02G20550, OB08G16330, EPlOBRG00000000261, OB12G17890, OB09G24850, OB06G10690, OB07G10100, EPlOBRG00000000886, OB0160G10010, OB05G17400, OB08G23800, OB01G38260, OB01G27870, OB05G29830, EPlOBRG00000001828, OB03G39070, OB01G20100, OB04G31890, OB04G36210, OB07G13280, OB03G41870, OB05G34170,
OB03G45140, OB02G38480, OB07G18290, OB10G13230, EPlOBRG00000000078

Regulon: OB01G43550 targets
